Cellulose Metabolism in Nocardiopsis flavescens CGMCC 4 5723
Subsystem of EMBL GEMs Nocardiopsis flavescens CGMCC 4 5723, a genome-scale metabolic model of Nocardiopsis flavescens CGMCC 4 5723. It holds 3 reactions and 1 gene.
The model file names no subsystems; reactions are grouped by the subsystem or pathway that their identifiers have in BiGG, VMH, KEGG or MetaCyc, so a group may be only a fragment of its pathway.

- H2O + Cellulose (n=4 repeating units) -> 2 Cellobiose in the cytosol. Celluase, no gene assigned.
- 2 H2O + Cellulose (n=6 repeating units) -> 3 Cellobiose in the cytosol. Celluase, no gene assigned.
- 124 H2O + Celluose (n=500 repeating units, beta-1,4 glc) -> 125 Cellulose (n=4 repeating units) in the extracellular space. Endoglucanase (beta-1,4 glc) (extracellular), encoded by WP_073380529.1.